Carnitine biosynthesis in Fusarium ambrosium

Class: Amine and polyamine biosynthesis. Proteins placed by automatic annotation (unreviewed entries).

Member: trimethyllysine dioxygenase (EC 1.14.11.8). Genes: CDV31_016631 (A0A428S5A5)
  N(6),N(6),N(6)-trimethyl-L-lysine + 2-oxoglutarate + O2 = (3S)-3-hydroxy-N(6),N(6),N(6)-trimethyl-L-lysine + succinate + CO2 [RHEA:14181]
